Alpha-ribazole biosynthesis in Rhizobium subbaraonis

Class: Nucleoside biosynthesis. Proteins placed by automatic annotation (unreviewed entries).

Sub-pathway: alpha-ribazole from 5,6-dimethylbenzimidazole
Step 1 of 2: nicotinate-nucleotide--dimethylbenzimidazole phosphoribosyltransferase (EC 2.4.2.21). Genes: cobT (SAMN05892877_10595, A0A285U956)
  5,6-dimethylbenzimidazole + nicotinate beta-D-ribonucleotide = alpha-ribazole 5'-phosphate + nicotinate + H(+) [RHEA:11196]
